One subsystem of 16bestgem Pylaiella littoralis, a genome-scale metabolic model of Pylaiella littoralis: 4 reactions and 3 genes.

reaction | equation | compartment | EC | gene rule | PMID
S-adenosyl-L-methionine:gamma-tocotrienol 5-O-methyltransferase | S-adenosyl-L-methionine + γ-tocotrienol => S-adenosyl-L-homocysteine + α-tocotrienol + H+ | cytosol | - | (P_littoralis_Contig357_25_6) or (P_littoralis_Contig33_186_1) | -
S-adenosyl-L-methionine:delta-tocotrienol 5-O-methyltransferase | S-adenosyl-L-methionine + δ-tocotrienol => S-adenosyl-L-homocysteine + β-tocotrienol + H+ | cytosol | - | (P_littoralis_Contig357_25_6) or (P_littoralis_Contig33_186_1) | -
geranylgeranyl-diphosphate:homogentisate geranylgeranyltransferase | geranylgeranyl diphosphate + homogentisate + H+ => diphosphate + 2-methyl-6-geranylgeranyl-1,4-benzoquinol + CO2 | cytosol | - | P_littoralis_Contig260_47_2 | -
S-adenosyl-L-methionine:6-geranylgeranyl-2-methylbenzene-1,4-diol C3-methyltransferase | S-adenosyl-L-methionine + 2-methyl-6-geranylgeranyl-1,4-benzoquinol => S-adenosyl-L-homocysteine + 2,3-dimethyl-6-geranylgeranyl-1,4-benzoquinol + H+ | cytosol | - | (P_littoralis_Contig33_186_1) or (P_littoralis_Contig357_25_6) | -

Genes: P_littoralis_Contig33_186_1, P_littoralis_Contig357_25_6, P_littoralis_Contig260_47_2

Subsystem: vitamin E biosynthesis (tocotrienols)